Thiamine metabolism in Intestinibacter bartlettii ERR1022418
Subsystem of AGORA2 Intestinibacter bartlettii ERR1022418, a genome-scale metabolic model of Intestinibacter bartlettii ERR1022418, version 2.01. It holds 9 reactions and 15 genes.
Reactions are grouped by the subsystem they have in other AGORA2 strains.

reaction | equation | compartment | EC | gene rule | PMID
4-amino-5-hydroxymethyl-2-methylpyrimidine synthetase | 5-amino-1-(5-phospho-D-ribosyl)imidazole + H2O => 4-Amino-5-hydroxymethyl-2-methylpyrimidine + glycolaldehyde + 0.5 O2 + phosphate | cytoplasm | - | ERR1022418.contigs.RAST.CDS.2114 | -
hydroxymethylpyrimidine kinase (ATP) | 4-Amino-5-hydroxymethyl-2-methylpyrimidine + ATP => 4-Amino-2-methyl-5-phosphomethylpyrimidine + ADP + H+ | cytoplasm | 2.7.1.49 | ERR1022418.contigs.RAST.CDS.2301 | -
phosphomethylpyrimidine kinase | 4-Amino-2-methyl-5-phosphomethylpyrimidine + ATP => 2-Methyl-4-amino-5-hydroxymethylpyrimidine diphosphate + ADP | cytoplasm | 2.7.4.7 | ERR1022418.contigs.RAST.CDS.2301 | -
thiamine-phosphate diphosphorylase | 2-Methyl-4-amino-5-hydroxymethylpyrimidine diphosphate + 4-Methyl-5-(2-phosphoethyl)-thiazole + H+ => Diphosphate + Thiamin monophosphate | cytoplasm | 2.5.1.3 | ERR1022418.contigs.RAST.CDS.129 or ERR1022418.contigs.RAST.CDS.2305 | -
4-amino-2-methyl-5-phosphomethylpyrimidine synthetase | 5-amino-1-(5-phospho-D-ribosyl)imidazole + H2O + NAD+ => 4-Amino-2-methyl-5-phosphomethylpyrimidine + 2 Formate + 3 H+ + NADH | cytoplasm | - | - | -
thiazole phosphate synthesis | ATP + L-cysteine + 1-deoxy-D-xylulose 5-phosphate + L-tyrosine => 4-Hydroxy-benzyl alcohol + 4-Methyl-5-(2-phosphoethyl)-thiazole + L-alanine + AMP + CO2 + H2O + H+ + Diphosphate | cytoplasm | - | ERR1022418.contigs.RAST.CDS.1126 and ERR1022418.contigs.RAST.CDS.1127 and unknown genes and (ERR1022418.contigs.RAST.CDS.1115 or ERR1022418.contigs.RAST.CDS.1924 or ERR1022418.contigs.RAST.CDS.763 or ERR1022418.contigs.RAST.CDS.1030 or ERR1022418.contigs.RAST.CDS.1825) | -
Thiamin Pyrophosphokinase (Ec 2.7.6.2) | ATP + Thiamin => AMP + H+ + Thiamine diphosphate | cytoplasm | 2.7.6.2 | ERR1022418.contigs.RAST.CDS.2844 | -
thiaminase | H2O + Thiamin => 4-Amino-5-hydroxymethyl-2-methylpyrimidine + 4-Methyl-5-(2-hydroxyethyl)-thiazole + H+ | cytoplasm | 3.5.99.2 | ERR1022418.contigs.RAST.CDS.2303 | -
hydroxyethylthiazole kinase | 4-Methyl-5-(2-hydroxyethyl)-thiazole + ATP => 4-Methyl-5-(2-phosphoethyl)-thiazole + ADP + H+ | cytoplasm | 2.7.1.50 | ERR1022418.contigs.RAST.CDS.2302 or ERR1022418.contigs.RAST.CDS.130 | -